Phospholipid metabolism in Barrientosiimonas humi

Class: Lipid metabolism. Proteins placed by automatic annotation (unreviewed entries).

Other members. Genes: FB554_0831 (A0A542XA33), FB554_1283 (A0A542XBD5)
